One subsystem of Minicystis-rosea (paromita98/RECONSTRUCTION-OF-GENOME-SCALE-METABOLIC-MODEL), a genome-scale metabolic model of Minicystis rosea: 38 reactions and 12 genes.

reaction | equation | compartment | EC | gene rule | PMID
ATP:D-glucose 6-phosphotransferase | D-Glucose + ATP → H+ + ADP + D-glucose-6-phosphate | cytosol | 2.7.1.1, 2.7.1.2 | - | -
D-glucose-6-phosphate aldose-ketose-isomerase | D-glucose-6-phosphate ⇌ D-fructose-6-phosphate | cytosol | 5.3.1.9 | NZ_CP016211_1_420588_422153 | -
D-Fructose 6-phosphate:D-glyceraldehyde-3-phosphate glycolaldehyde transferase | D-fructose-6-phosphate + Glyceraldehyde3-phosphate ⇌ D-Xylulose5-phosphate + D-Erythrose4-phosphate | cytosol | 2.2.1.1 | NZ_CP016211_1_3755764_3753818 | -
D-Ribulose-5-phosphate 3-epimerase | D-Ribulose5-phosphate ⇌ D-Xylulose5-phosphate | cytosol | 5.1.3.1 | NZ_CP016211_1_10295003_10295695 | -
D-Xylulose 5-phosphate D-glyceraldehyde-3-phosphate-lyase (adding phosphate; acetyl-phosphate-forming) | Phosphate + D-Xylulose5-phosphate → H2O + Acetylphosphate + Glyceraldehyde3-phosphate | cytosol | 4.1.2.9 | - | -
D-Glyceraldehyde-3-phosphate:NAD+ oxidoreductase(phosphorylating) | Phosphate + NAD + Glyceraldehyde3-phosphate ⇌ H+ + NADH + 1,3-Bisphospho-D-glycerate | cytosol | 1.2.1.12 | NZ_CP016211_1_8635201_8636202 | -
ATP:3-phospho-D-glycerate 1-phosphotransferase | 3-Phosphoglycerate + ATP ⇌ ADP + 1,3-Bisphospho-D-glycerate | cytosol | 2.7.2.3 | NZ_CP016211_1_8636286_8637449 | -
Sedoheptulose-7-phosphate:D-glyceraldehyde-3-phosphate glycolaldehyde transferase | Glyceraldehyde3-phosphate + Sedoheptulose7-phosphate ⇌ ribose-5-phosphate + D-Xylulose5-phosphate | cytosol | 2.2.1.1 | NZ_CP016211_1_3755764_3753818 | -
D-ribose-5-phosphate aldose-ketose-isomerase | ribose-5-phosphate ⇌ D-Ribulose5-phosphate | cytosol | 5.3.1.6 | - | -
D-ribose-5-phosphate aldose-ketose-isomerase | alpha-D-Ribose 5-phosphate ⇌ D-Ribulose5-phosphate | cytosol | 5.3.1.6 | - | -
sedoheptulose-7-phosphate:D-glyceraldehyde-3-phosphate glycolaldehydetransferase | ribose-5-phosphate + Aminofructose 6-phosphate ⇌ Sedoheptulose7-phosphate + Iminoerythrose 4-phosphate | cytosol | 2.2.1.1 | NZ_CP016211_1_3755764_3753818 | -
sedoheptulose-7-phosphate:D-glyceraldehyde-3-phosphate glyceronetransferase | Glyceraldehyde3-phosphate + Sedoheptulose7-phosphate ⇌ D-fructose-6-phosphate + D-Erythrose4-phosphate | cytosol | 2.2.1.2 | NZ_CP016211_1_13354932_13353973 or NZ_CP016211_1_9454962_9454318 | -
beta-D-Glucose 6-phosphate ketol-isomerase | beta-D-Glucose 6-phosphate ⇌ D-fructose-6-phosphate | cytosol | 5.3.1.9 | NZ_CP016211_1_420588_422153 | -
beta-D-Fructose 6-phosphate:D-glyceraldehyde-3-phosphate glycolaldehyde transferase | Glyceraldehyde3-phosphate + 6-O-phosphonato-beta-D-fructofuranose ⇌ D-Xylulose5-phosphate + D-Erythrose4-phosphate | cytosol | 2.2.1.1 | NZ_CP016211_1_3755764_3753818 | -
D-xylulose-5-phosphate:thiamin diphosphate glycolaldehydetransferase | TPP + D-Xylulose5-phosphate ⇌ Glyceraldehyde3-phosphate + 2-(1,2-Dihydroxyethyl)-TPP | cytosol | 2.2.1.1 | NZ_CP016211_1_3755764_3753818 | -
Sedoheptulose-7-phosphate:D-glyceraldehyde-3-phosphate glycolaldehyde transferase | Glyceraldehyde3-phosphate + Sedoheptulose7-phosphate ⇌ D-Xylulose5-phosphate + alpha-D-Ribose 5-phosphate | cytosol | 2.2.1.1 | NZ_CP016211_1_3755764_3753818 | -
sedoheptulose-7-phosphate:D-glyceraldehyde-3-phosphate glycolaldehydetransferase | Aminofructose 6-phosphate + alpha-D-Ribose 5-phosphate ⇌ Sedoheptulose7-phosphate + Iminoerythrose 4-phosphate | cytosol | 2.2.1.1 | NZ_CP016211_1_3755764_3753818 | -
D-Sedoheptulose-7-phosphate:thiamin diphosphate glycolaldehydetransferase | TPP + Sedoheptulose7-phosphate ⇌ ribose-5-phosphate + 2-(1,2-Dihydroxyethyl)-TPP | cytosol | 2.2.1.1 | NZ_CP016211_1_3755764_3753818 | -
D-Sedoheptulose-7-phosphate:thiamin diphosphate glycolaldehydetransferase | TPP + Sedoheptulose7-phosphate ⇌ 2-(1,2-Dihydroxyethyl)-TPP + alpha-D-Ribose 5-phosphate | cytosol | 2.2.1.1 | NZ_CP016211_1_3755764_3753818 | -
ATP:acetate phosphotransferase | ATP + Acetate ⇌ ADP + Acetylphosphate | cytosol | 2.7.2.15, 2.7.2.1 | - | -
alpha-D-Glucose 6-phosphate ketol-isomerase | D-glucose-6-phosphate ⇌ beta-D-Glucose 6-phosphate | cytosol | 5.3.1.9 | NZ_CP016211_1_420588_422153 | -
2-phospho-D-glycerate hydro-lyase (phosphoenolpyruvate-forming) | 2-Phospho-D-glycerate ⇌ H2O + Phosphoenolpyruvate | cytosol | 4.2.1.11 | NZ_CP016211_1_12162147_12163412 | -
ATP:pyruvate 2-O-phosphotransferase | H+ + ADP + Phosphoenolpyruvate → Pyruvate + ATP | cytosol | 2.7.1.40 | NZ_CP016211_1_15496382_15497797 | -
(S)-Lactate:NAD+ oxidoreductase | NAD + L-Lactate ⇌ Pyruvate + H+ + NADH | cytosol | 1.1.1.27 | NZ_CP016211_1_13654275_13653424 | -
GTP:pyruvate 2-O-phosphotransferase | H+ + Phosphoenolpyruvate + GDP → Pyruvate + GTP | cytosol | 2.7.1.40 | NZ_CP016211_1_15496382_15497797 | -
CTP:pyruvate 2-O-phosphotransferase | H+ + Phosphoenolpyruvate + CDP → Pyruvate + CTP | cytosol | 2.7.1.40 | NZ_CP016211_1_15496382_15497797 | -
UTP:pyruvate 2-O-phosphotransferase | H+ + UDP + Phosphoenolpyruvate → Pyruvate + UTP | cytosol | 2.7.1.40 | NZ_CP016211_1_15496382_15497797 | -
ITP:pyruvate 2-O-phosphotransferase | H+ + Phosphoenolpyruvate + IDP → Pyruvate + ITP | cytosol | 2.7.1.40 | NZ_CP016211_1_15496382_15497797 | -
dATP:pyruvate 2-O-phosphotransferase | H+ + Phosphoenolpyruvate + dADP → Pyruvate + dATP | cytosol | 2.7.1.40 | NZ_CP016211_1_15496382_15497797 | -
dGTP:pyruvate 2-O-phosphotransferase | H+ + Phosphoenolpyruvate + dGDP → Pyruvate + dGTP | cytosol | 2.7.1.40 | NZ_CP016211_1_15496382_15497797 | -
NTP:pyruvate O2-phosphotransferase | H+ + Phosphoenolpyruvate + NDP → Pyruvate + NTP | cytosol | 2.7.1.40 | NZ_CP016211_1_15496382_15497797 | -
2-Phospho-D-glycerate 2,3-phosphomutase | 2-Phospho-D-glycerate ⇌ 3-Phosphoglycerate | cytosol | 5.4.2.11, 3.1.3.13 | NZ_CP016211_1_3157347_3156610 or NZ_CP016211_1_8101560_8099986 | -
ATP:beta-D-glucose 6-phosphotransferase | beta-D-Glucose + ATP → H+ + ADP + beta-D-Glucose 6-phosphate | cytosol | 2.7.1.1, 2.7.1.2 | - | -
3-Mercaptolactate:NAD+ oxidoreductase | NAD + 3-Mercaptolactate ⇌ H+ + NADH + Mercaptopyruvate | cytosol | 1.1.1.27 | NZ_CP016211_1_13654275_13653424 | -
3-Phospho-D-erythronate hydro-lyase | 3-Phospho-D-erythronate ⇌ H2O + Phosphoenol-4-deoxy-3-tetrulosonate | cytosol | 4.2.1.11 | NZ_CP016211_1_12162147_12163412 | -
ATP:alpha-D-glucose 6-phosphotransferase | ATP + ALPHA-D-GLUCOSE → H+ + ADP + 6-O-phosphonato-alpha-D-glucopyranose | cytosol | 2.7.1.1, 2.7.1.2 | - | -
alpha-D-Glucose 6-phosphate ketol-isomerase | 6-O-phosphonato-alpha-D-glucopyranose ⇌ 6-O-phosphonato-beta-D-fructofuranose | cytosol | 5.3.1.9 | NZ_CP016211_1_420588_422153 | -
Ribulose Phosphate 3 Epimerase | L-ribulose-5-phosphate ⇌ L-Xylulose 5-phosphate | cytosol | 5.1.3.1 | NZ_CP016211_1_10295003_10295695 | -

Subsystem: Bifidobacterium shunt